Organism: Sorghum bicolor
Source: MapMan bin assignment (PLAZA 5.0)

Genes assigned to this bin (1):
- LOC8067645 (protein gamma response 1)

MapMan bin: Cell cycle organisation > mitosis and meiosis > meiotic recombination > meiotic double strand break processing > ssDNA endonuclease (COM1/SAE2)
Identifier: 13.3.5.3.3
Parent bin: Cell cycle organisation > mitosis and meiosis > meiotic recombination > meiotic double strand break processing
